EMBL GEMs Wenyingzhuangia marina DSM 100572: Aromatic Compounds Degradation, B Ketoadipate pathway
Organism: Wenyingzhuangia marina DSM 100572
5 reactions and 1 gene.
The model file names no subsystems; reactions are grouped by the subsystem or pathway that their identifiers have in BiGG, VMH, KEGG or MetaCyc, so a group may be only a fragment of its pathway.

reaction | equation | compartment | EC | gene rule | PMID
DHSKDH: Dehydroshikimate dehydratase | 3-Dehydroshikimate -> H2O + 3,4-Dihydroxybenzoate | cytosol | 4.2.1.118 | - | -
PCADYOX: Protocatechuate 3 4 dioxygenase | O2 + 3,4-Dihydroxybenzoate -> 2 H+ + Cis,cis-Butadiene-1,2,4-tricarboxylate | cytosol | 1.13.11.3 | - | -
MUCCY_kt: MUCCY kt | H+ + Cis,cis-Butadiene-1,2,4-tricarboxylate -> 4-Carboxymuconolactone | cytosol | 5.5.1.2 | - | -
4CMLCL_kt: 4CMLCL kt | H+ + 4-Carboxymuconolactone -> CO2 + 5-Oxo-4,5-dihydrofuran-2-acetate | cytosol | 4.1.1.44 | - | -
OXOAEL: 3-oxoadipate enol-lactone hydrolase | H2O + 5-Oxo-4,5-dihydrofuran-2-acetate -> H+ + 3-Oxoadipate | cytosol | 3.1.1.24 | WP_073118071.1 | -